Organism: Botrytis elliptica. Proteins placed by automatic annotation (unreviewed entries).

Sub-pathway: 2-oxobutanoate from L-threonine
Step 1 of 1: threonine ammonia-lyase (EC 4.3.1.19). Genes: BELL_0491g00080 (A0A4Z1JLK0)
  L-threonine = 2-oxobutanoate + NH4(+) [RHEA:22108]

Sub-pathway: L-isoleucine from 2-oxobutanoate
Step 1 of 4: acetolactate synthase (EC 2.2.1.6). Genes: BELL_0050g00150 (A0A4Z1K0E5)
  2 pyruvate + H(+) = (2S)-2-acetolactate + CO2 [RHEA:25249]
Step 2 of 4: ketol-acid reductoisomerase (NADP(+)) (EC 1.1.1.86); ketol-acid reductoisomerase [NAD(P)(+)] (EC 1.1.1.383). Genes: BELL_0481g00050 (A0A4Z1JEY3)
  (2R)-2,3-dihydroxy-3-methylbutanoate + NADP(+) = (2S)-2-acetolactate + NADPH + H(+) [RHEA:22068]
  (2R,3R)-2,3-dihydroxy-3-methylpentanoate + NADP(+) = (S)-2-ethyl-2-hydroxy-3-oxobutanoate + NADPH + H(+) [RHEA:13493]
Step 3 of 4: dihydroxy-acid dehydratase (EC 4.2.1.9). Genes: BELL_0976g00020 (A0A4Z1IXM8)
  (2R)-2,3-dihydroxy-3-methylbutanoate = 3-methyl-2-oxobutanoate + H2O [RHEA:24809]
  (2R,3R)-2,3-dihydroxy-3-methylpentanoate = (S)-3-methyl-2-oxopentanoate + H2O [RHEA:27694]
Step 3 of 4: dihydroxy-acid dehydratase (EC 4.2.1.9). Genes: BELL_0687g00060 (A0A4Z1JAH3)
  (2R,3R)-2,3-dihydroxy-3-methylpentanoate = (S)-3-methyl-2-oxopentanoate + H2O [RHEA:27694]
  (2R)-2,3-dihydroxy-3-methylbutanoate = 3-methyl-2-oxobutanoate + H2O [RHEA:24809]

Not placed at a step:
Other members. Genes: BELL_0262g00080 (A0A4Z1JMB4)

Pathway: L-isoleucine biosynthesis (amino-acid biosynthesis) in Botrytis elliptica.
